Valine, leucine and isoleucine biosynthesis - Pelosinus sp. UFO1
KEGG pathway puf00290
Organism: Pelosinus sp. UFO1 (Prokaryotes > Bacteria > other Bacillota > Pelosinus)
Derived from the reference map by orthology, which does not show that the pathway is active here.
Class: Metabolism > Amino acid metabolism

[Valine/isoleucine biosynthesis, pyruvate => valine / 2-oxobutanoate => isoleucine (module M00019, complete in this genome)]
1) Pyruvate => (S)-2-Acetolactate. (S)-2-Acetolactate + CO2 <=> 2 Pyruvate (R00226, EC 2.2.1.6). Catalysed by acetolactate synthase I/II/III large subunit: UFO1_3302, UFO1_4183, UFO1_4274; acetolactate synthase I/III small subunit: UFO1_3301, UFO1_4278.
2) (S)-2-Acetolactate <=> 3-Hydroxy-3-methyl-2-oxobutanoic acid (R05071, EC 1.1.1.86). Catalysed by ketol-acid reductoisomerase: UFO1_4277.
3) 3-Hydroxy-3-methyl-2-oxobutanoic acid <=> (R)-2,3-Dihydroxy-3-methylbutanoate. (R)-2,3-Dihydroxy-3-methylbutanoate + NADP+ <=> 3-Hydroxy-3-methyl-2-oxobutanoic acid + NADPH + H+ (R04440, EC 1.1.1.86). Catalysed by ketol-acid reductoisomerase: UFO1_4277.
Alternative to steps 2-3: (S)-2-Acetolactate => (R)-2,3-Dihydroxy-3-methylbutanoate. (R)-2,3-Dihydroxy-3-methylbutanoate + NADP+ <=> (S)-2-Acetolactate + NADPH + H+ (R04439, EC 1.1.1.86). Catalysed by ketol-acid reductoisomerase: UFO1_4277.
4) (R)-2,3-Dihydroxy-3-methylbutanoate => 3-Methyl-2-oxobutanoic acid. (R)-2,3-Dihydroxy-3-methylbutanoate <=> 3-Methyl-2-oxobutanoic acid + H2O (R04441, EC 4.2.1.9). Catalysed by dihydroxy-acid dehydratase: UFO1_0360, UFO1_3829, UFO1_4418, UFO1_4782.
5) 3-Methyl-2-oxobutanoic acid => L-Valine. L-Valine + 2-Oxoglutarate <=> 3-Methyl-2-oxobutanoic acid + L-Glutamate (R01214, EC 2.6.1.42). Catalysed by branched-chain amino acid aminotransferase: UFO1_0621, UFO1_4578.
6) New starting compound: 2-Oxobutanoate => (S)-2-Aceto-2-hydroxybutanoate. Pyruvate + 2-Oxobutanoate <=> (S)-2-Aceto-2-hydroxybutanoate + CO2 (R08648, EC 2.2.1.6). Catalysed by acetolactate synthase I/II/III large subunit: UFO1_3302, UFO1_4183, UFO1_4274; acetolactate synthase I/III small subunit: UFO1_3301, UFO1_4278.
7) (S)-2-Aceto-2-hydroxybutanoate <=> (R)-3-Hydroxy-3-methyl-2-oxopentanoate (R05069, EC 1.1.1.86). Catalysed by ketol-acid reductoisomerase: UFO1_4277.
8) (R)-3-Hydroxy-3-methyl-2-oxopentanoate <=> (R)-2,3-Dihydroxy-3-methylpentanoate. (R)-2,3-Dihydroxy-3-methylpentanoate + NADP+ <=> (R)-3-Hydroxy-3-methyl-2-oxopentanoate + NADPH + H+ (R05068, EC 1.1.1.86). Catalysed by ketol-acid reductoisomerase: UFO1_4277.
9) (R)-2,3-Dihydroxy-3-methylpentanoate => (S)-3-Methyl-2-oxopentanoic acid. (R)-2,3-Dihydroxy-3-methylpentanoate <=> (S)-3-Methyl-2-oxopentanoic acid + H2O (R05070, EC 4.2.1.9). Catalysed by dihydroxy-acid dehydratase: UFO1_0360, UFO1_3829, UFO1_4418, UFO1_4782.
10) (S)-3-Methyl-2-oxopentanoic acid => L-Isoleucine. L-Isoleucine + 2-Oxoglutarate <=> (S)-3-Methyl-2-oxopentanoic acid + L-Glutamate (R02199, EC 2.6.1.42). Catalysed by branched-chain amino acid aminotransferase: UFO1_0621, UFO1_4578.

[Leucine biosynthesis, 2-oxoisovalerate => 2-oxoisocaproate (module M00432, complete in this genome)]
1) 3-Methyl-2-oxobutanoic acid + Acetyl-CoA => alpha-Isopropylmalate. alpha-Isopropylmalate + CoA <=> Acetyl-CoA + 3-Methyl-2-oxobutanoic acid + H2O (R01213, EC 2.3.3.13). Catalysed by 2-isopropylmalate synthase: UFO1_2312, UFO1_4276.
2) alpha-Isopropylmalate <=> (2R,3S)-3-Isopropylmalate. alpha-Isopropylmalate <=> 2-Isopropylmaleate + H2O (R03968, EC 4.2.1.33). Catalysed by 3-isopropylmalate/(R)-2-methylmalate dehydratase large subunit: UFO1_0150, UFO1_0857, UFO1_0859; 3-isopropylmalate/(R)-2-methylmalate dehydratase small subunit: UFO1_0151, UFO1_0856, UFO1_0858. Then: (2R,3S)-3-Isopropylmalate <=> 2-Isopropylmaleate + H2O (R04001, EC 4.2.1.33). Catalysed by 3-isopropylmalate/(R)-2-methylmalate dehydratase large subunit: UFO1_0150, UFO1_0857, UFO1_0859; 3-isopropylmalate/(R)-2-methylmalate dehydratase small subunit: UFO1_0151, UFO1_0856, UFO1_0858.
3) (2R,3S)-3-Isopropylmalate => 4-Methyl-2-oxopentanoate. (2R,3S)-3-Isopropylmalate + NAD+ <=> (2S)-2-Isopropyl-3-oxosuccinate + NADH + H+ (R04426, EC 1.1.1.85). Catalysed by 3-isopropylmalate dehydrogenase: UFO1_4275. Then: 4-Methyl-2-oxopentanoate + CO2 <=> (2S)-2-Isopropyl-3-oxosuccinate (R01652). Non-enzymatic.

[Isoleucine biosynthesis, pyruvate => 2-oxobutanoate (module M00535, partly present)]
1) Pyruvate => (R)-2-Methylmalate. Reaction R07399. No gene is listed for this step.
2) (R)-2-Methylmalate => 2-Methylmaleate. (R)-2-Methylmalate <=> 2-Methylmaleate + H2O (R03896, EC 4.2.1.35). Catalysed by 3-isopropylmalate/(R)-2-methylmalate dehydratase large subunit: UFO1_0150, UFO1_0857, UFO1_0859; 3-isopropylmalate/(R)-2-methylmalate dehydratase small subunit: UFO1_0151, UFO1_0856, UFO1_0858.
3) 2-Methylmaleate => D-erythro-3-Methylmalate. 2-Methylmaleate + H2O <=> D-erythro-3-Methylmalate (R03898, EC 4.2.1.35). Catalysed by 3-isopropylmalate/(R)-2-methylmalate dehydratase large subunit: UFO1_0150, UFO1_0857, UFO1_0859; 3-isopropylmalate/(R)-2-methylmalate dehydratase small subunit: UFO1_0151, UFO1_0856, UFO1_0858.
4) D-erythro-3-Methylmalate => 2-Oxobutanoate. 2-Oxobutanoate + CO2 + NADH + H+ <=> D-erythro-3-Methylmalate + NAD+ (R00994, EC 1.1.1.85). Catalysed by 3-isopropylmalate dehydrogenase: UFO1_4275.

[Further reactions]
L-Threonine => 2-Oxobutanoate. L-Threonine <=> 2-Oxobutanoate + Ammonia (R00996, EC 4.3.1.19). Catalysed by threonine dehydratase: UFO1_1060, UFO1_3188, UFO1_4300.
3-Methyl-2-oxobutanoic acid => L-Valine. L-Valine + H2O + NAD+ <=> 3-Methyl-2-oxobutanoic acid + Ammonia + NADH + H+ (R01434, EC 1.4.1.9). Catalysed by leucine dehydrogenase: UFO1_3589.
(S)-3-Methyl-2-oxopentanoic acid => L-Isoleucine. L-Isoleucine + NAD+ + H2O <=> (S)-3-Methyl-2-oxopentanoic acid + Ammonia + NADH + H+ (R02196, EC 1.4.1.9). Catalysed by leucine dehydrogenase: UFO1_3589.
L-Leucine <=> 4-Methyl-2-oxopentanoate. L-Leucine + H2O + NAD+ <=> 4-Methyl-2-oxopentanoate + Ammonia + NADH + H+ (R01088, EC 1.4.1.9). Catalysed by leucine dehydrogenase: UFO1_3589.
L-Leucine <=> 4-Methyl-2-oxopentanoate. L-Leucine + 2-Oxoglutarate <=> 4-Methyl-2-oxopentanoate + L-Glutamate (R01090, EC 2.6.1.42). Catalysed by branched-chain amino acid aminotransferase: UFO1_0621, UFO1_4578.

[Modules complete in this genome]
Valine/isoleucine biosynthesis, pyruvate => valine / 2-oxobutanoate => isoleucine (M00019)
Isoleucine biosynthesis, threonine => 2-oxobutanoate => isoleucine (M00570)
Leucine biosynthesis, 2-oxoisovalerate => 2-oxoisocaproate (M00432)
